Other types of O-glycan biosynthesis - Culicoides brevitarsis
KEGG pathway cbri00514
Organism: Culicoides brevitarsis (Eukaryotes > Animals > Insects > Diptera)
Derived from the reference map by orthology, which does not show that the pathway is active here.
Class: Metabolism > Glycan biosynthesis and metabolism

O-linked glycosylation is the attachment of monosaccharides to the hydroxyl groups of amino acids, mostly serine and threonine, and is found in eukaryotes, archaea and bacteria. O-glycans exhibit diverse types of modifications where the innermost monosaccharide is N-acetylgalactosamine (map00512), mannose in mammals (map00515), and others (this map) including N-acetylglucosamine, fucose, glucose, galactose, mannose in yeast and arabinose in plants.

Reactions
UDP-alpha-D-galactose + Procollagen 5-hydroxy-L-lysine <=> UDP + 5-(D-Galactosyloxy)-L-lysine-procollagen (R03380, EC 2.4.1.50). Catalysed by collagen beta-1,O-galactosyltransferase: 134836837, 134837342, 134837344.
UDP-N-acetyl-D-galactosamine + [Protein]-L-serine <=> UDP + Tn antigen (R05907, EC 2.4.1.41). Catalysed by polypeptide N-acetylgalactosaminyltransferase: 134827128, 134827776, 134828224, Pgant5 (134829448), Pgant1 (134830147), 134830711, 134831021, Pgant3 (134831484), Pgant7 (134834506), 134835203.
UDP-D-galactose + Tn antigen <=> UDP + Thomsen-Friedenreich antigen (R05908, EC 2.4.1.122). Catalysed by glycoprotein-N-acetylgalactosamine 3-beta-galactosyltransferase: 134827057, 134833943, 134833944, C1GalTA (134835225), 134837726, 134837727, 134837729, 134838203.
Dolichyl phosphate D-mannose + [Protein]-L-serine <=> Dolichyl phosphate + G13027 (R07620, EC 2.4.1.109). Catalysed by dolichyl-phosphate-mannose-protein mannosyltransferase: twisted (134835111), rt (134837433).
UDP-D-xylose + G13051 <=> UDP + G03532 (R09290, EC 2.4.2.42). Catalysed by UDP-D-xylose:beta-D-glucoside alpha-1,3-D-xylosyltransferase: shams (134833518).
GDP-L-fucose + [Protein]-L-serine <=> GDP + G13052 (R09295, EC 2.4.1.221). Catalysed by peptide-O-fucosyltransferase: 134827494, 134835893.
UDP-N-acetyl-D-glucosamine + G13052 <=> UDP + G13053 (R09296, EC 2.4.1.222). Catalysed by fringe: 134831239.
UDP-N-acetyl-D-glucosamine + [Protein]-L-serine <=> UDP + G12573 (R09304, EC 2.4.1.255). Catalysed by protein O-GlcNAc transferase: sxc (134828352); EGF domain-specific O-GlcNAc transferase: Eogt (134832639).
UDP-D-glucose + [Protein]-L-serine <=> UDP + G13051 (R09315, EC 2.4.1.376). Catalysed by EGF-domain serine glucosyl/xylosyltransferase: 134837032.
UDP-D-glucose + G13052 <=> UDP + G10981 (R09316, EC 2.4.1.-). Catalysed by UDP-glucose:O-linked fucose beta-1,3-glucosyltransferase: 134832422.
UDP-D-glucuronate + Thomsen-Friedenreich antigen <=> UDP + Glucuronylated core 1 glycans (linear) (R12482, EC 2.4.1.135). Catalysed by beta-1,3-glucuronyltransferase P: 134838324.
UDP-D-xylose + G03532 <=> UDP + G10913 (R12637, EC 2.4.2.62). Catalysed by xylosyl alpha-1,3-xylosyltransferase: 134830988.
